# External stimuli response > pathogen > defense mechanisms > systemic acquired resistance (SAR)

Organism: Lonicera japonica
Source: MapMan bin assignment (PLAZA 5.0)

External stimuli response > pathogen > defense mechanisms > systemic acquired resistance (SAR) > regulatory protein (NPR1) (1):
Lj7C678T7

External stimuli response > pathogen > defense mechanisms > systemic acquired resistance (SAR) > NPR1-interactive transcription factor (TGA) (3):
- Lj1A1091G20
- Lj1A278G58
- Lj2A399T35

External stimuli response > pathogen > defense mechanisms > systemic acquired resistance (SAR) > regulatory protein (CBP60/SARD) (12):
- Lj1A1212G54
- Lj5A121G95
- Lj5A151T54
- Lj5A338T65
- Lj7A471T88
- Lj9A207G38
- Lj9A207T39
- Lj9A713T35
- Lj9C425G10
- Lj9C453T2
- Lj9C687G14
- Lj9P453T14

External stimuli response > pathogen > defense mechanisms > systemic acquired resistance (SAR) > pipecolic acid metabolism (4):
Lj1C1006G4, Lj4A711G30, Lj7C691T1, Lj7P748T39

Identifier: 26.9.3.1
Parent bin: External stimuli response > pathogen > defense mechanisms
Child terms with annotated genes: External stimuli response > pathogen > defense mechanisms > systemic acquired resistance (SAR) > regulatory protein (NPR1) (1); External stimuli response > pathogen > defense mechanisms > systemic acquired resistance (SAR) > NPR1-interactive transcription factor (TGA) (3); External stimuli response > pathogen > defense mechanisms > systemic acquired resistance (SAR) > regulatory protein (CBP60/SARD) (12); External stimuli response > pathogen > defense mechanisms > systemic acquired resistance (SAR) > pipecolic acid metabolism (4)
